Gluconeogenesis in Lactococcus protaetiae

Class: Carbohydrate biosynthesis. Proteins placed by automatic annotation (unreviewed entries).

Member: fructose-bisphosphatase (EC 3.1.3.11). Genes: fbp (FLP15_04115, A0A514ZBD9)
  beta-D-fructose 1,6-bisphosphate + H2O = beta-D-fructose 6-phosphate + phosphate [RHEA:11064]
Member: glucose-6-phosphate isomerase (EC 5.3.1.9). Genes: pgi (FLP15_01510, A0A514Z669)
  alpha-D-glucose 6-phosphate = beta-D-fructose 6-phosphate [RHEA:11816]
Member: triose-phosphate isomerase (EC 5.3.1.1). Genes: tpiA (FLP15_09215, A0A514Z9R1)
  D-glyceraldehyde 3-phosphate = dihydroxyacetone phosphate [RHEA:18585]
Member: L-serine ammonia-lyase (EC 4.3.1.17). Genes: sdaAB (FLP15_10745, A0A514ZAD8)
  L-serine = pyruvate + NH4(+) [RHEA:19169]
